UDP-alpha-D-xylose biosynthesis in Kibdelosporangium aridum

Class: Nucleotide-sugar biosynthesis. Proteins placed by automatic annotation (unreviewed entries).

Other members. Genes: SAMN05661093_01343 (A0A1W2B1G8), SAMN05661093_09288 (A0A1Y5Y720)
